Photosynthesis > photophosphorylation > cytochrome b6/f complex > assembly > assembly factor (HCF153)
Eucalyptus grandis, MapMan bin assignment (PLAZA 5.0)

Identifier: 1.1.2.9.3
Parent bin: Photosynthesis > photophosphorylation > cytochrome b6/f complex > assembly

Genes assigned to this bin (1):
- LOC104454568 (uncharacterized LOC104454568)
